Methane metabolism - Elizabethkingia bruuniana
KEGG pathway egm00680
Organism: Elizabethkingia bruuniana (Prokaryotes > Bacteria > Bacteroidota > Elizabethkingia)
Projected from a reference pathway through KEGG orthologs, so not all of it need apply to this organism.
Class: Metabolism > Energy metabolism

Serine biosynthesis, glycerate-3P => serine (module M00020, partly present):
1) 3-Phospho-D-glycerate => 3-Phosphonooxypyruvate. 3-Phospho-D-glycerate + NAD+ <=> 3-Phosphonooxypyruvate + NADH + H+ (R01513, EC 1.1.1.95). Catalysed by D-3-phosphoglycerate dehydrogenase / 2-oxoglutarate reductase: AYC65_18715, AYC65_06000, AYC65_07955.
2) 3-Phosphonooxypyruvate => O-Phospho-L-serine. O-Phospho-L-serine + 2-Oxoglutarate <=> 3-Phosphonooxypyruvate + L-Glutamate (R04173, EC 2.6.1.52). Catalysed by phosphoserine aminotransferase: AYC65_06005.
3) O-Phospho-L-serine => L-Serine. Reaction R00582. No gene is listed for this step.

Formaldehyde assimilation, xylulose monophosphate pathway (module M00344, partly present):
1) Formaldehyde => Glycerone. Reaction R01440. No gene is listed for this step.
2) Glycerone => Glycerone phosphate. Reaction R01011. No gene is listed for this step.
3) Glycerone phosphate <=> D-Fructose 1,6-bisphosphate. D-Fructose 1,6-bisphosphate <=> Glycerone phosphate + D-Glyceraldehyde 3-phosphate (R01068, EC 4.1.2.13). Catalysed by fructose-bisphosphate aldolase, class II: AYC65_18105; fructose-bisphosphate aldolase, class I: AYC65_17735.
4) D-Fructose 1,6-bisphosphate => D-Fructose 6-phosphate. D-Fructose 1,6-bisphosphate + H2O <=> D-Fructose 6-phosphate + Orthophosphate (R00762, EC 3.1.3.11). Catalysed by fructose-1,6-bisphosphatase I: AYC65_01625.

Further reactions:
- Glycine => L-Serine. 5,10-Methylenetetrahydrofolate + Glycine + H2O <=> Tetrahydrofolate + L-Serine (R00945, EC 2.1.2.1). Catalysed by glycine hydroxymethyltransferase: glyA (AYC65_00775).
- 2-Phospho-D-glycerate <=> Phosphoenolpyruvate. 2-Phospho-D-glycerate <=> Phosphoenolpyruvate + H2O (R00658, EC 4.2.1.11). Catalysed by enolase 1/2/3: eno (AYC65_19480).
- Phosphoenolpyruvate => Oxaloacetate. Orthophosphate + Oxaloacetate <=> H2O + Phosphoenolpyruvate + CO2 (R00345, EC 4.1.1.31). Catalysed by phosphoenolpyruvate carboxylase: AYC65_08285.
- Oxaloacetate => (S)-Malate. (S)-Malate + NAD+ <=> Oxaloacetate + NADH + H+ (R00342, EC 1.1.1.37). Catalysed by malate dehydrogenase: AYC65_13600.
- Coenzyme M 7-mercaptoheptanoylthreonine-phosphate heterodisulfide => Coenzyme B + Coenzyme M. Coenzyme M 7-mercaptoheptanoylthreonine-phosphate heterodisulfide + Dihydromethanophenazine <=> Coenzyme B + Coenzyme M + Methanophenazine (R04540, EC 1.8.98.1). Catalysed by heterodisulfide reductase subunit D: AYC65_18490.
- Acetate <=> Acetyl-CoA. ATP + Acetate + CoA <=> AMP + Diphosphate + Acetyl-CoA (R00235, EC 6.2.1.1). Catalysed by acetyl-CoA synthetase: AYC65_07910.
- (2R)-3-Sulfolactate => 3-Sulfopyruvate. (2R)-3-Sulfolactate + NAD+ <=> 3-Sulfopyruvate + NADH + H+ (R07136, EC 1.1.1.37). Catalysed by malate dehydrogenase: AYC65_13600.
- D-Fructose 6-phosphate => D-Fructose 1,6-bisphosphate. ATP + D-Fructose 6-phosphate <=> ADP + D-Fructose 1,6-bisphosphate (R00756, EC 2.7.1.11). Catalysed by 6-phosphofructokinase 1: AYC65_13860.
- L-Serine => 5,10-Methylenetetrahydromethanopterin. L-Serine + 5,6,7,8-Tetrahydromethanopterin <=> 5,10-Methylenetetrahydromethanopterin + Glycine + H2O (R09099, EC 2.1.2.1). Catalysed by glycine hydroxymethyltransferase: glyA.
- 2-Phospho-D-glycerate <=> 3-Phospho-D-glycerate (R01518, EC 5.4.2.12). Catalysed by 2,3-bisphosphoglycerate-independent phosphoglycerate mutase: AYC65_06095.
